AGORA2 Clostridium isatidis DSM 15098: Beta-alanine metabolism
Organism: Clostridium isatidis DSM 15098
3 reactions and 1 gene.

1. Aminobutyraldehyde Dehydrogenase, EC 1.2.1.-, 1.2.1.19, 1.2.1.3
   4-Aminobutanal + H2O + NAD+ → 4-Aminobutanoate + 2 H+ + NADH  (cytosol)
   Genes: Clostridium_isatidis_DSM_15098__.RAST.CDS.703
   Rhea 19108; KEGG R02549; MetaNetX MNXR95191

2. 4-Aminobutyraldehyde:nad[c]+ oxidoreductase, EC 1.2.1.3
   4-Aminobutanal + H2O + NADP+ ⇌ 4-Aminobutanoate + 2 H+ + NADPH  (cytosol)
   Genes: Clostridium_isatidis_DSM_15098__.RAST.CDS.703
   MetaNetX MNXR14923

3. Beta-Aminopropion Aldehyde:NAD+ Oxidoreductase
   beta-Aminopropion aldehyde + H2O + NAD+ → beta-alanine + 2 H+ + NADH  (cytosol)
   Genes: Clostridium_isatidis_DSM_15098__.RAST.CDS.703
   MetaNetX MNXR95891